Organism: Sphingobacterium wenxiniae. Proteins placed by automatic annotation (unreviewed entries).

Sub-pathway: menaquinol from 1,4-dihydroxy-2-naphthoate
Step 2 of 2: demethylmenaquinone methyltransferase (EC 2.1.1.163). Genes: menG (SAMN05660206_101302, A0A1I6P6H6)
  a 2-demethylmenaquinol + S-adenosyl-L-methionine = a menaquinol + S-adenosyl-L-homocysteine + H(+) [RHEA:42640]

Not placed at a step:
Member: futalosine hydrolase (EC 3.2.2.26). Genes: mqnB (SAMN05660206_104243, A0A1I6SDX5)
  futalosine + H2O = dehypoxanthine futalosine + hypoxanthine [RHEA:25904]
Member: 5,8-dihydroxy-2-naphthoate synthase (EC 4.1.99.29). Genes: mqnD (SAMN05660206_104183, A0A1I6S9U8)
  cyclic dehypoxanthinylfutalosinate = 1,4-dihydroxy-6-naphthoate + dihydroxyacetone [RHEA:33087]
Member: chorismate dehydratase (EC 4.2.1.151). Genes: mqnA (SAMN05660206_101157, A0A1I6NXA4)
  chorismate = 3-[(1-carboxyvinyl)-oxy]benzoate + H2O [RHEA:40051]

Pathway: menaquinone biosynthesis (quinol/quinone metabolism) in Sphingobacterium wenxiniae.
